UMP biosynthesis via de novo pathway in Hyphomonas johnsonii MHS-2

Class: Pyrimidine metabolism. Proteins placed by automatic annotation (unreviewed entries).

Sub-pathway: (S)-dihydroorotate from bicarbonate
Step 1 of 3: carbamoyl-phosphate synthase (glutamine-hydrolyzing) (EC 6.3.5.5); glutaminase (EC 3.5.1.2). Genes: carA (HJO_15778, A0A059FCR4)
  hydrogencarbonate + L-glutamine + 2 ATP + H2O = carbamoyl phosphate + L-glutamate + 2 ADP + phosphate + 2 H(+) [RHEA:18633]
  L-glutamine + H2O = L-glutamate + NH4(+) [RHEA:15889]
Step 1 of 3: carbamoyl-phosphate synthase (glutamine-hydrolyzing) (EC 6.3.5.5); carbamoyl-phosphate synthase (ammonia) (EC 6.3.4.16). Genes: carB (HJO_15738, A0A059FCS2)
  hydrogencarbonate + L-glutamine + 2 ATP + H2O = carbamoyl phosphate + L-glutamate + 2 ADP + phosphate + 2 H(+) [RHEA:18633]
  hydrogencarbonate + NH4(+) + 2 ATP = carbamoyl phosphate + 2 ADP + phosphate + 2 H(+) [RHEA:18029]
Step 2 of 3: aspartate carbamoyltransferase (EC 2.1.3.2). Genes: pyrB (HJO_01510, A0A059FU39)
  carbamoyl phosphate + L-aspartate = N-carbamoyl-L-aspartate + phosphate + H(+) [RHEA:20013]

Sub-pathway: orotate from (S)-dihydroorotate (quinone route)
Step 1 of 1: dihydroorotate dehydrogenase (quinone) (EC 1.3.5.2). Genes: HJO_08609 (A0A059FNA6)
  (S)-dihydroorotate + a quinone = orotate + a quinol [RHEA:30187]

Sub-pathway: UMP from orotate
Step 1 of 2: orotate phosphoribosyltransferase (EC 2.4.2.10). Genes: pyrE (HJO_14502, A0A059FFR2)
  orotidine 5'-phosphate + diphosphate = orotate + 5-phospho-alpha-D-ribose 1-diphosphate [RHEA:10380]
Step 2 of 2: orotidine-5'-phosphate decarboxylase (EC 4.1.1.23). Genes: pyrF (HJO_09604, A0A059FNL2)
  orotidine 5'-phosphate + H(+) = UMP + CO2 [RHEA:11596]
